Cytokine-cytokine receptor interaction
Mus musculus pathway, WikiPathways WP5473
This pathway was inferred from Homo sapiens pathway WP5473.gpml (WP5473_r140922) with a 89.0% conversion rate.
Classified as: signaling pathway; cytokine mediated signaling pathway

Interactions between cytokines and their receptors.  Derived from KEGG, https://www.kegg.jp/entry/pathway+map04060.

Steps of the pathway:
- (CXCL1, CXCL5, Cxcl5, CXCL8) binds CXCR1
- (CXCL1, CXCL5, Cxcl5, CXCL8) binds Cxcr2
- (Ifna13, Ifnb1, IFNW1, Ifnk, IFNT1) binds (Ifnar1, Ifnar2)
- Ccl8 binds Ccr8
- Ccl8 binds Ackr4
- Il6 binds (Il6ra, Il6st)
- Tnf binds Tnfrsf1a
- Tnf binds Tnfrsf1b
- (Tgfb1, Tgfb2, Tgfb3) binds (Tgfbr1, Tgfbr2)
- (Tgfb1, Tgfb2, Tgfb3) binds (Acvrl1, Tgfbr2)
- Lta binds Tnfrsf1a
- Lta binds Tnfrsf1b
- Lta binds Ltbr
- Lta binds Tnfrsf14
- Il2 binds (Il2ra, Il2rb, Il2rg)
- Il2 binds (Il2ra, Il2rb)
- CCL25 binds Ccr9
- Il11 binds (Gm13305 (Il11ra3), Il6st)
- Ltb binds Ltbr
- (Ccl19, Gm13304 (Ccl21f)) binds Ackr4
- (Ccl19, Gm13304 (Ccl21f)) binds Ccr7
- Tnfsf14 binds Ltbr
- Tnfsf14 binds Tnfrsf14
- Tnfsf14 binds Tnfrsf25
- (Bmpr2, Bmp4, Gdf5, Gdf6, Gdf7) binds (Bmpr1a, Acvr2a)
- (Bmpr2, Bmp4, Gdf5, Gdf6, Gdf7) binds (Bmpr1a, Acvr2b)
- (Bmpr2, Bmp4, Gdf5, Gdf6, Gdf7) binds (Bmpr1a, Bmpr2)
- (Bmpr2, Bmp4, Gdf5, Gdf6, Gdf7) binds (Bmpr1b, Acvr2a)
- (Bmpr2, Bmp4, Gdf5, Gdf6, Gdf7) binds (Bmpr1b, Bmpr2)
- (CXCL2, CXCL3, Ppbp) binds Cxcr2
- Ifng binds (Ifngr1, Ifngr2)
- Gdf15 binds (?, Tgfbr2)
- IL12 binds (Il12rb1, Il12rb2)
- Il4 binds (Il4ra, Il2rg)
- (CCL3L1, Ccl4, CCL4L1) binds Ccr5
- Fasl binds Tnfrsf25
- Fasl binds Fas
- (Gdf2, Bmp10) binds (Acvrl1, Acvr2a)
- (Gdf2, Bmp10) binds (Acvrl1, Bmpr2)
- Il23a binds (Il23r, Il12rb1)
- Il7 binds (Il7r, Il2rg)
- (CXCL4, CXCL4L1, Cxcl9, Cxcl10, Cxcl11) binds CXCL3
- Tnfsf15 binds Tnfrsf25
- (Il1a, IL2A) binds (Il1r1, Il1rap)
- Il27 binds (Il27ra, Il6st)
- Il9 binds (IL9R, Il2rg)
- Il1rn binds Il1r2
- Inha binds Acvr2a
- (CCL17, Ccl22) binds Ccr4
- Tnfsf10 binds DR4
- Tnfsf10 binds Tnfrsf22
- Tnfsf10 binds Ccr6
- (Il36rn, Il36a, Il36b, Il36g, Il1f10) binds (Il1rl2, Il18rap)
- Il31 binds (Il31ra, Il6st)
- Bmp3 binds Acvr2b
- Bmp15 binds (Bmpr1b, Bmpr2)
- Il15 binds (Il15ra, Il2rb, Il2rg)
- Cxcl13 binds CXCL3
- Cxcl13 binds Cxcr5
- CCL5 binds Ccr4
- CCL5 binds Ccr5
- ? binds Tnfrsf21
- IL35 binds (Il12rb2, Il6st)
- Gdf10 binds (Acvr1b, Acvr2a)
- Il21 binds (Il21r, Il2rg)
- Cxcl12 binds Cxcr4
- Cxcl12 binds Ackr3
- Ccl3 binds Ccr5
- Ccl3 binds Ccr1l1
- Gdf11 binds (Tgfbr1, Acvr2a)
- Gdf11 binds (Tgfbr1, Acvr2b)
- Gdf11 binds (Acvr1b, Acvr2a)
- Gdf11 binds (Acvr1b, Acvr2b)
- (Clcf1, Cntf) binds (Cntfr, Lifr, Il6st)
- Eda binds Edar
- (IL1F7, Il18) binds (Il18r1, Il18rap)
- Tslp binds (Il21r, Il2rg)
- Mstn binds (Tgfbr1, Acvr2b)
- Mstn binds Acvr1b
- Cxcl16 binds Cxcr6
- Ccl12 binds Ccr5
- Ccl12 binds Ackr4
- Ccl12 binds Ccr2
- Eda binds Eda2r
- Inhba binds (Acvr1b, Acvr2a)
- Inhba binds (Acvr1b, Acvr2b)
- Cxcl14 binds ?
- (CCL9, CCL14, CCL16, Ccl9) binds Ccr1l1
- Il33 binds (Il1rl1, Il1rap)
- Nfic binds (Cntfr, Lifr, Il6st)
- Ngf binds Ngfr
- Il3 binds (IL3RA, Csf2rb2)
- (Inhbb, Cers1, Gdf3, Nodal) binds (Acvr1b, Acvr2a)
- (Inhbb, Cers1, Gdf3, Nodal) binds (Acvr1b, Acvr2b)
- (Inhbb, Cers1, Gdf3, Nodal) binds (Acvr1c, Acvr2a)
- (Inhbb, Cers1, Gdf3, Nodal) binds (Acvr1c, Acvr2b)
- CXCL15 binds ?
- (Bmp5, Bmp6, Bmp7, BMP8) binds (Acvr1, Acvr2a)
- (Bmp5, Bmp6, Bmp7, BMP8) binds (Acvr1, Acvr2b)
- (Bmp5, Bmp6, Bmp7, BMP8) binds (Acvr1, Bmpr2)
- (Bmp5, Bmp6, Bmp7, BMP8) binds (Bmpr1a, Acvr2a)
- (Bmp5, Bmp6, Bmp7, BMP8) binds (Bmpr1a, Acvr2b)
- (Bmp5, Bmp6, Bmp7, BMP8) binds (Bmpr1a, Bmpr2)
- (Bmp5, Bmp6, Bmp7, BMP8) binds (Bmpr1b, Acvr2a)
- (Bmp5, Bmp6, Bmp7, BMP8) binds (Bmpr1b, Acvr2b)
- (Bmp5, Bmp6, Bmp7, BMP8) binds (Bmpr1b, Bmpr2)
- Lif binds (Cntfr, Lifr)
- Cxcl17 binds ?
- Tnfsf11 binds Tnfrsf11b
- Tnfsf11 binds Tnfrsf11a
- Il5 binds (Il5ra, Csf2rb2)
- Il17a binds Il17ra
- Tnfsf12 binds FN14
- Cntf binds (Cntfr, Lifr)
- Ccl9 binds Ccr1l1
- Ccl9 binds Ccr3
- Csf2 binds (CSF2RA, Csf2rb2)
- Cd70 binds Cd27
- Nfic binds (Cntfr, Lifr)
- Il17b binds Il17rb
- Xcl1 binds Xcr1
- CCL13 binds Ccr1l1
- CCL13 binds Ccr3
- CCL13 binds Ackr4
- CCL13 binds Ccr2
- CD30L binds Tnfrsf8
- Gdf9 binds (Acvr1c, Acvr2b)
- Il17c binds Il25
- Cd40lg binds Cd40
- (CCL6, Ccl7) binds Ccr1l1
- (CCL6, Ccl7) binds Ccr3
- (CCL6, Ccl7) binds Ccr2
- Il17d binds ?
- Inhbc binds ?
- Il4 binds Il4ra
- Il4 binds (Il4ra, Il13ra1)
- Il4 binds (Il4ra, Il13ra2)
- Tnfsf9 binds Tnfrsf9
- Inhbe binds ?
- Tnfsf4 binds Tnfrsf4
- Il25 binds Il17ra
- Cx3cl1 binds Cx3cr1
- Il13 binds (Il4ra, Il13ra1)
- Il13 binds (Il4ra, Il13ra2)
- Il13 binds IL3RA
- Il13 binds Il13ra2
- Il10 binds (Il10ra, Gm21970)
- (CCL2, CCL12) binds Ccr2
- GITRL binds Tnfrsf18
- Amh binds (Acvr1, Amhr2)
- Amh binds (Bmpr1a, Amhr2)
- Il19 binds (Il20ra, Il20rb)
- Anp32b binds Tnfrsf17
- Anp32b binds Tnfrsf13b
- (Ccl11, Ccl24, CCL26) binds Ccr3
- Tnfsf13b binds Tnfrsf17
- Tnfsf13b binds Tnfrsf13b
- Tnfsf13b binds Tnfrsf13c
- (Il20, Il24) binds (Il22ra1, Il20rb)
- Il1rn binds ?
- ? binds Tnfrsf19
- Epo binds Epor
- Il34 binds Csf1r
- Il22b binds (Il22ra1, Gm21970)
- ? binds Relt
- Gm13306 (Ccl27al) binds Ccr10
- Gh binds Ghr
- Ccl28 binds Ccr10
- IL26 binds (Gm21970, Il20ra)
- Prl3c1 binds Prlr
- Ccl3 binds ?
- (Ifnl3, IL29) binds (Gm21970, Ifnlr1)
- Tpo binds Mpl
- Ccl20 binds Ccr6
- Csf3 binds Csf3r
- Lep binds Lepr

Also drawn, without a connecting line: Ccr3; Il17f; Il17rc; Il17rb; Csf1

Gene products (240): Ccl8, Ccr8, Ccl25, Ccr9, Ccl19, Ackr4, Ccr7, Ccl21f, Ccl4, Ccl5, Ccl3, Ccl12, Ccl9, Ccl6, Ccl7, Ccl2, Ccl11, Ccl24, Ccl26, Ccl27al, Ccl28, Ccl20, Ccr4, Ccr5, Ccr3, Ccr2, Ccr1l1, Ccr10, Ccr6, Ccl17, Ccl22, Cxcl1, Cxcl5, Cxcl2, Cxcl3, Ppbp, Cxcl9, Cxcl10, Cxcl11, Cxcl13, Cxcl12, Cxcl16, Cxcl14, Cxcl15, Cxcl17, Xcl1, Cx3cl1, Cxcr1, Cxcr2, Cxcr5, Cxcr4, Ackr3, Cxcr6, Xcr1, Cx3cr1, Il2, Il4, Il7, Il9, Il15, Il21, Tslp, Il3, Il5, Csf2, Il13, Epo, Gh, Prl3c1, Tpo, Csf3, Lep, Il2ra, Il2rb, Il2rg, Il4ra, Il7r, Il9r, Il15ra, Il21r, Il3ra, Csf2rb2, Il5ra, Csf2ra, Il13ra1, Il13ra2, Epor, Ghr, Prlr, Mpl, Csf3r, Lepr, Il6, Il6ra, Il6st, Il11, Il11ra3, Il12rb1, Il12rb2, Il23a, Il23r, Il27, Il27ra, Il31, Il31ra, Cntfr, Lifr, Clcf1, Cntf, Nfic, Lif, Il10, Il10ra, Gm21970, Il19, Il20ra, Il20rb, Il20, Il24, Il22ra1, Il22b, Ifnl3, Ifnlr1, Ifna13, Ifnb1, Ifnk, Ifng, Ifnar1, Ifnar2, Ifngr1, Ifngr2, Il1a, Il1r1, Il1rap, Il1r2, Il36rn, Il36a, Il36b, Il36g, Il1f10, Il1rn, Il1rl2, Il18rap, Il18, Il18r1, Il33, Il1rl1, Il17a, Il17f, Il17ra, Il17rc, Il17rb, Il17b, Il25, Il17c, Il17d, Il34, Csf1, Csf1r, Tnf, Tnfrsf1a, Tnfrsf1b, Lta, Ltbr, Tnfrsf14, Ltb, Tnfsf14, Tnfrsf25, Fasl, Tnfsf15, Fas, Tnfsf10, Tnfrsf22, Tnfrsf21, Eda, Edar, Eda2r, Ngf, Ngfr, Tnfrsf11b, Tnfsf11, Tnfrsf11a, Tnfsf12, Cd70, Cd27, Tnfrsf8, Cd40lg, Cd40, Tnfsf9, Tnfrsf9, Tnfsf4, Tnfrsf4, Tnfrsf18, Anp32b, Tnfsf13b, Tnfrsf17, Tnfrsf13b, Tnfrsf13c, Tnfrsf19, Relt, Tgfb1, Tgfb2, Tgfb3, Gdf15, Gdf2, Bmp10, Gdf10, Gdf11, Mstn, Inhba, Inhbb, Cers1, Gdf3, Nodal, Gdf9, Inhbc, Inhbe, Amh, Inha, Bmp3, Tgfbr1, Tgfbr2, Acvrl1, Acvr2a, Bmpr2, Acvr2b, Acvr1b, Acvr1c, Acvr1, Amhr2, Bmpr1a, Bmp4, Gdf5, Gdf6, Gdf7, Bmp15, Bmp5, Bmp6, Bmp7, Bmpr1b

Diagram labels: Chemokines; Class I helical cytokines; TNF family; TGFB family; CC subfamily; CXC subfamily; Gamma-chain utilizing; IL6- / IL12-like; Interferon family; IL1-like cytokines; EDA-A1; EDA-A2; IL4-like; IL17-like cytokines; C subfamily; Class II helical cytokines; IL10- / IL28-like; CX3C subfamily; Non-classified; Prolactin family
References:
- Iwakura Y et al. (2011) Functional specialization of interleukin-17 family members. Immunity. PMID 21349428
- Wakefield LM et al. (2013) Beyond TGFβ: roles of other TGFβ superfamily members in cancer. Nat Rev Cancer. PMID 23612460
- Boulanger MJ et al. (2004) Shared cytokine signaling receptors: structural insights from the gp130 system. Adv Protein Chem. PMID 15500860
- Lopetuso LR et al. (2013) Opposing Functions of Classic and Novel IL-1 Family Members in Gut Health and Disease. Front Immunol. PMID 23847622
- Fischer P et al. (2007) Survival pathways in hypertrophy and heart failure: the gp130-STAT3 axis. Basic Res Cardiol. PMID 17530315
- Meenhuis A et al. (2011) The deubiquitinating enzyme DUB2A enhances CSF3 signalling by attenuating lysosomal routing of the CSF3 receptor. Biochem J. PMID 21155715
- Akdis M et al. (2016) Interleukins (from IL-1 to IL-38), interferons, transforming growth factor β, and TNF-α: Receptors, functions, and roles in diseases. J Allergy Clin Immunol. PMID 27577879
- Zhang Q et al. (2008) Structures and biological functions of IL-31 and IL-31 receptors. Cytokine Growth Factor Rev. PMID 18926762
- Mueller TD et al. (2012) Promiscuity and specificity in BMP receptor activation. FEBS Lett. PMID 22710174
- Turner MD et al. (2014) Cytokines and chemokines: At the crossroads of cell signalling and inflammatory disease. Biochim Biophys Acta. PMID 24892271
- Brocker C et al. (2010) Evolutionary divergence and functions of the human interleukin (IL) gene family. Hum Genomics. PMID 21106488
- Richards CD (2013) The enigmatic cytokine oncostatin m and roles in disease. ISRN Inflamm. PMID 24381786
- de Weerd NA et al. (2012) The interferons and their receptors--distribution and regulation. Immunol Cell Biol. PMID 22410872
- Seeger P et al. (2015) The TGF-β superfamily in dendritic cell biology. Cytokine Growth Factor Rev. PMID 26115564
- Ashkenazi A (2002) Targeting death and decoy receptors of the tumour-necrosis factor superfamily. Nat Rev Cancer. PMID 12189384
- Allan SM et al. (2005) Interleukin-1 and neuronal injury. Nat Rev Immunol. PMID 16034365
- Aggarwal BB (2003) Signalling pathways of the TNF superfamily: a double-edged sword. Nat Rev Immunol. PMID 12949498